Phospholipid biosynthesis in Hahella chejuensis KCTC 2396

Genome GCF_000012985.1 (Gammaproteobacteria); 8 of 8 orthologous groups present.

- PlsB, Glycerol-3-phosphate O-acyltransferase (COG2937; EC 2.3.1.15): HCH_RS22850 (WP_011398832.1, 825 aa)
- PlsC, 1-acyl-sn-glycerol-3-phosphate acyltransferase (COG0204; EC 2.3.1.51): HCH_RS07780 (WP_041599336.1, 240 aa), HCH_RS07945 (WP_011395672.1, 264 aa), HCH_RS08675 (WP_011395819.1, 184 aa), HCH_RS09275 (WP_011395950.1, 299 aa), HCH_RS09605 (WP_011396014.1, 624 aa), HCH_RS12445 (WP_011396606.1, 271 aa), HCH_RS18710 (WP_011397968.1, 406 aa), HCH_RS23780 (WP_011399032.1, 300 aa)
- CdsA, CDP-diglyceride synthetase (COG0575; EC 2.7.7.41): HCH_RS23565 (WP_011398986.1, 276 aa)
- Cls, Phosphatidylserine/phosphatidylglycerophosphate/cardiolipin synthase (COG1502; EC 2.7.8.8): HCH_RS04335 (WP_011394920.1, 227 aa), HCH_RS09690 (WP_011396031.1, 389 aa)
- Psd, Phosphatidylserine decarboxylase (COG0688; EC 4.1.1.65): HCH_RS24240 (WP_011399130.1, 296 aa)
- PgsA, Phosphatidylglycerophosphate synthase (COG0558; EC 2.7.8.5): HCH_RS08650 (WP_011395814.1, 188 aa), HCH_RS18055 (WP_041598770.1, 192 aa)
- PgpA, Phosphatidylglycerophosphatase A (COG1267; EC 3.1.3.27): HCH_RS26760 (WP_041599987.1, 156 aa)
- PgpB, Membrane-associated phospholipid phosphatase (COG0671; EC 3.1.3.27): HCH_RS07905 (WP_011395663.1, 175 aa), HCH_RS26240 (WP_011399559.1, 477 aa)
